7,8-dihydroneopterin triphosphate biosynthesis in Gilliamella apis

Class: Cofactor biosynthesis. Proteins placed by automatic annotation (unreviewed entries).

Sub-pathway: 7,8-dihydroneopterin triphosphate from GTP
Step 1 of 1: GTP cyclohydrolase I (EC 3.5.4.16). Genes: folE (DKK78_00230, A0A2V4DQ69)
  GTP + H2O = 7,8-dihydroneopterin 3'-triphosphate + formate + H(+) [RHEA:17473]
